Lipid metabolism > lipid degradation > phospholipase activities > phospholipase D activities > phospholipase D (PLD-alpha)
Davidia involucrata, MapMan bin assignment (PLAZA 5.0)

Identifier: 5.7.2.4.1
Parent bin: Lipid metabolism > lipid degradation > phospholipase activities > phospholipase D activities

Genes assigned to this bin (6):
- Dinv30144
- Dinv38112
- Dinv36520
- Dinv15946
- Dinv30592
- Dinv18250
